A KEGG organism pathway
Organism: Mergibacter septicus (Prokaryotes > Bacteria > other Gammaproteobacteria > Mergibacter)
Genes are placed on KEGG's reference pathway by orthology. The organism may not use every step.
Only part of this genome's gene assignments is listed here.

Reactions
- L-Tyrosine <=> 3-(4-Hydroxyphenyl)pyruvate. L-Tyrosine + 2-Oxoglutarate <=> 3-(4-Hydroxyphenyl)pyruvate + L-Glutamate (R00734, EC 2.6.1.1, 2.6.1.9). Catalysed by aspartate aminotransferase: CEP49_02065; histidinol-phosphate aminotransferase: CEP49_02740, CEP49_04920.
- 3,4-Dihydroxyphenylethyleneglycol <=> 3,4-Dihydroxymandelaldehyde. 3,4-Dihydroxyphenylethyleneglycol + NAD+ <=> 3,4-Dihydroxymandelaldehyde + NADH + H+ (R04880, EC 1.1.1.1). Catalysed by acetaldehyde dehydrogenase / alcohol dehydrogenase: CEP49_05800.

Name of this pathway: Tyrosine metabolism - Mergibacter septicus
KEGG pathway msep00350
Class: Metabolism > Amino acid metabolism
